Calvin cycle in Faunimonas pinastri

Class: Carbohydrate biosynthesis. Proteins placed by automatic annotation (unreviewed entries).

Member: fructose-bisphosphate aldolase (EC 4.1.2.13). Genes: SAMN05216548_11756 (A0A1H9NUS6)
  beta-D-fructose 1,6-bisphosphate = D-glyceraldehyde 3-phosphate + dihydroxyacetone phosphate [RHEA:14729]
Other members. Genes: SAMN05216548_103180 (A0A1H9EJX7)
